Folate biosynthesis in Natronococcus occultus SP4
Subsystem of KBase model GCF_000328685.1, a genome-scale metabolic model of Natronococcus occultus SP4. It holds 12 reactions and 10 genes.
The model file names no subsystems; reactions are grouped by the subsystem or pathway that their identifiers have in BiGG, VMH, KEGG or MetaCyc, so a group may be only a fragment of its pathway.

reaction | equation | compartment | EC | gene rule | PMID
rxn01257_c0: chorismate:L-glutamine aminotransferase | L-Glutamine + Chorismate <=> L-Glutamate + ADC | cytosol | 2.6.1.85 | NATOC_RS03325 or trpG or NATOC_RS03330 | -
rxn01603_c0: 7,8-dihydropteroate:L-glutamate ligase (ADP-forming) | ATP + L-Glutamate + Dihydropteroate => ADP + Phosphate + H+ + Dihydrofolate | cytosol | 6.3.2.12, 6.3.2.17 | - | -
rxn03841_c0: 4-amino-4-deoxychorismate pyruvate-lyase | ADC => Pyruvate + H+ + ABEE | cytosol | 4.1.3.38 | NATOC_RS03320 | -
rxn02201_c0: 2-amino-4-hydroxy-6-hydroxymethyl-7,8-dihydropteridine-diphosphate:4-aminobenzoate 2-amino-4-hydroxydihydropteridine-6-methenyltransferase | ABEE + 2-Amino-4-hydroxy-6-hydroxymethyl-7-8-dihydropteridinediphosphate => PPi + H+ + Dihydropteroate | cytosol | 2.5.1.15 | folP and folP | -
rxn02200_c0: 2-amino-4-hydroxy-6-hydroxymethyl-7,8-dihydropteridine:4-aminobenzoate 2-amino-4-hydroxydihydropteridine-6-methenyltransferase | ABEE + 6-hydroxymethyl dihydropterin <=> H2O + Dihydropteroate | cytosol | 2.5.1.15 | folP and folP | -
rxn00302_c0: GTP 8,9-hydrolase | H2O + GTP => Formamidopyrimidine nucleoside triphosphate | cytosol | 3.5.4.16 | mptA | -
rxn03419_c0: formamidopyrimidine nucleoside triphosphate amidohydrolase | H2O + Formamidopyrimidine nucleoside triphosphate <=> Formate + H+ + 2,5-Diaminopyrimidine nucleoside triphosphate | cytosol | 3.5.4.16 | mptA | -
rxn03421_c0: 2,5-Diaminopyrimidine nucleoside triphosphate mutase | 2,5-Diaminopyrimidine nucleoside triphosphate <=> 2,5-Diamino-6-(5'-triphosphoryl-3',4'-trihydroxy-2'-oxopentyl)- amino-4-oxopyrimidine | cytosol | 3.5.4.16 | mptA | -
rxn03174_c0: 2-Amino-4-hydroxy-6-(erythro-1,2,3-trihydroxypropyl) dihydropteridine triphosphate hydrolase | 2,5-Diamino-6-(5'-triphosphoryl-3',4'-trihydroxy-2'-oxopentyl)- amino-4-oxopyrimidine => H2O + 7,8-Dihydroneopterin 3'-triphosphate | cytosol | 3.5.4.16 | mptA | -
rxn02986_c0: 2-amino-4-hydroxy-6-(erythro-1,2,3-trihydroxypropyl) dihydropteridine triphosphate lyase | 7,8-Dihydroneopterin 3'-triphosphate <=> Triphosphate + 6-Pyruvoyltetrahydropterin | cytosol | 4.2.3.12 | NATOC_RS07855 | -
rxn03167_c0: 2-Amino-4-hydroxy-6-(erythro-1,2,3-trihydroxypropyl) dihydropteridine triphosphate phosphohydrolase (alkaline optimum) | 3 H2O + 7,8-Dihydroneopterin 3'-triphosphate => 3 Phosphate + 3 H+ + Dihydroneopterin | cytosol | 3.1.3.1 | NATOC_RS08560 and NATOC_RS19115 and NATOC_RS10200 | -
rxn02504_c0: 2-amino-4-hydroxy-6-(D-erythro-1,2,3-trihydroxypropyl)-7,8-dihydropteridine glycolaldehyde-lyase | Dihydroneopterin => Glycolaldehyde + 6-hydroxymethyl dihydropterin | cytosol | 4.1.2.25 | - | -

Genes: folP, mptA, NATOC_RS07855, NATOC_RS08560, NATOC_RS19115, NATOC_RS10200, NATOC_RS03320, NATOC_RS03325, trpG, NATOC_RS03330